Sulfur metabolism in Pontibacillus yanchengensis Y32
Subsystem of EMBL GEMs Pontibacillus yanchengensis Y32, a genome-scale metabolic model of Pontibacillus yanchengensis Y32. It holds 4 reactions and 2 genes.
The model file names no subsystems; reactions are grouped by the subsystem or pathway that their identifiers have in BiGG, VMH, KEGG or MetaCyc, so a group may be only a fragment of its pathway.

1. Adenosine 5'-phosphosulfate reductase;, EC 1.8.4.10
   Adenosine 5'-phosphosulfate + Reduced thioredoxin => AMP + 2 H+ + Sulfite + Oxidized thioredoxin  (cytosol)
   Genes: WP_036819390.1

2. Thiosulfate Reductase, EC 2.8.1.3
   2 Reduced glutathione + Thiosulfate <=> Oxidized glutathione + Hydrogen sulfide + Sulfite  (cytosol)

3. FMNH2 dependent monooxygenase
   Reduced FMN + O2 + Taurine => Aminoacetaldehyde + FMN + H+ + H2O + Sulfite  (cytosol)

4. Aminoacetaldehyde oxidation
   Aminoacetaldehyde + H2O + Nicotinamide adenine dinucleotide => Glycine + 2 H+ + Nicotinamide adenine dinucleotide - reduced  (cytosol)
   Genes: WP_036822487.1